# Secondary metabolism > terpenoids > carotenoid biosynthesis > apocarotenoids > class-CCD1 carotenoid cleavage dioxygenase

Organism: Lolium perenne
Source: MapMan bin assignment (PLAZA 5.0)

Genes assigned to this bin (1):
- V3.Lp_chr5_0G590

Identifier: 9.1.6.3.1
Parent bin: Secondary metabolism > terpenoids > carotenoid biosynthesis > apocarotenoids
